MapMan bin: External stimuli response > pathogen > pattern-triggered immunity (PTI) network > bacterial elicitor response > protein kinase (BSK1)
Species: Oropetium thomaeum
Database: MapMan bin assignment (PLAZA 5.0)
Identifier: 26.9.1.1.2
Parent bin: External stimuli response > pathogen > pattern-triggered immunity (PTI) network > bacterial elicitor response

Genes assigned to this bin (2):
- Ot_Chr1_gn31034
- Ot_Chr4_gn35312
